Steroid biosynthesis - Auxenochlorella protothecoides
KEGG pathway apro00100
Organism: Auxenochlorella protothecoides (Eukaryotes > Plants > Green algae > Trebouxiophyceae)
The steps and any description are KEGG's general ones. This genome's genes are matched to them by orthology.
Class: Metabolism > Lipid metabolism

## Cholesterol biosynthesis, FPP => cholesterol (module M00101, partly present)
Step 1: trans,trans-Farnesyl diphosphate => Presqualene diphosphate. 2 trans,trans-Farnesyl diphosphate <=> Diphosphate + Presqualene diphosphate (R00702, EC 2.5.1.21). Catalysed by farnesyl-diphosphate farnesyltransferase: F751_6725.
Step 2: Presqualene diphosphate => Squalene. Presqualene diphosphate + NADPH + H+ <=> Diphosphate + Squalene + NADP+ (R02872, EC 2.5.1.21). Catalysed by farnesyl-diphosphate farnesyltransferase: F751_6725.
Step 3: Squalene => (S)-2,3-Epoxysqualene. Squalene + Oxygen + [Reduced NADPH---hemoprotein reductase] <=> (S)-2,3-Epoxysqualene + [Oxidized NADPH---hemoprotein reductase] + H2O (R02874, EC 1.14.14.17). Catalysed by squalene monooxygenase: F751_4796.
Step 4: (S)-2,3-Epoxysqualene => Lanosterol. Reaction R03199. No gene is listed for this step.
Step 5: Lanosterol => 4,4-Dimethyl-5alpha-cholesta-8,14,24-trien-3beta-ol. Lanosterol + 3 [Reduced NADPH---hemoprotein reductase] + 3 Oxygen <=> 4,4-Dimethyl-5alpha-cholesta-8,14,24-trien-3beta-ol + Formate + 3 [Oxidized NADPH---hemoprotein reductase] + 4 H2O (R05640, EC 1.14.14.154). Catalysed by sterol 14alpha-demethylase: F751_0875.
Step 6: 4,4-Dimethyl-5alpha-cholesta-8,14,24-trien-3beta-ol => 14-Demethyllanosterol. 14-Demethyllanosterol + NADP+ <=> 4,4-Dimethyl-5alpha-cholesta-8,14,24-trien-3beta-ol + NADPH + H+ (R05639, EC 1.3.1.70). Catalysed by Delta14-sterol reductase: F751_2894.
Step 7: 14-Demethyllanosterol => 4alpha-Methylzymosterol-4-carboxylate. Reaction R07509. No gene is listed for this step.
Step 8: 4alpha-Methylzymosterol-4-carboxylate => 3-Keto-4-methylzymosterol. 4alpha-Methylzymosterol-4-carboxylate + NADP+ <=> 3-Keto-4-methylzymosterol + NADPH + H+ + CO2 (R07494, EC 1.1.1.170). Catalysed by sterol-4alpha-carboxylate 3-dehydrogenase (decarboxylating): F751_0534.
Step 9: 3-Keto-4-methylzymosterol => 4alpha-Methylzymosterol. Reaction R07495. No gene is listed for this step.
Step 10: 4alpha-Methylzymosterol => 4alpha-Carboxy-5alpha-cholesta-8,24-dien-3beta-ol. Reaction R12403. No gene is listed for this step.
Step 11: 4alpha-Carboxy-5alpha-cholesta-8,24-dien-3beta-ol => Zymosterone. 4alpha-Carboxy-5alpha-cholesta-8,24-dien-3beta-ol + NADP+ <=> Zymosterone + NADPH + H+ + CO2 (R12404, EC 1.1.1.170). Catalysed by sterol-4alpha-carboxylate 3-dehydrogenase (decarboxylating): F751_0534.
Step 12: Zymosterone => Zymosterol. Reaction R12405. No gene is listed for this step.
Step 13: Zymosterol <=> 5alpha-Cholest-8-en-3beta-ol. Reaction R07498. No gene is listed for this step.
Step 14: 5alpha-Cholest-8-en-3beta-ol => Lathosterol. Lathosterol <=> 5alpha-Cholest-8-en-3beta-ol (R03353, EC 5.3.3.5). Catalysed by cholestenol Delta-isomerase: F751_3634.
Step 15: Lathosterol => 7-Dehydrocholesterol. Lathosterol + 2 Ferrocytochrome b5 + Oxygen + 2 H+ <=> 7-Dehydrocholesterol + 2 Ferricytochrome b5 + 2 H2O (R07215, EC 1.14.19.20). Catalysed by Delta7-sterol 5-desaturase: F751_3695, F751_6009.
Step 16: 7-Dehydrocholesterol => Cholesterol. Cholesterol + NAD+ <=> 7-Dehydrocholesterol + NADH + H+ (R01451, EC 1.3.1.21). Catalysed by 7-dehydrocholesterol reductase: F751_0259. Alternatively: Cholesterol + NADP+ <=> 7-Dehydrocholesterol + NADPH + H+ (R01456, EC 1.3.1.21). Catalysed by 7-dehydrocholesterol reductase: F751_0259.

## Further reactions
  (S)-2,3-Epoxysqualene <=> Cycloartenol (R03200, EC 5.4.99.8). Catalysed by cycloartenol synthase: F751_3159.
  Cycloeucalenol <=> Obtusifoliol (R03775, EC 5.5.1.9). Catalysed by cycloeucalenol cycloisomerase: F751_6325.
  Obtusifoliol => 4alpha-Methyl-5alpha-ergosta-8,14,24(28)-trien-3beta-ol. Obtusifoliol + 3 [Reduced NADPH---hemoprotein reductase] + 3 Oxygen <=> 4alpha-Methyl-5alpha-ergosta-8,14,24(28)-trien-3beta-ol + Formate + 3 [Oxidized NADPH---hemoprotein reductase] + 4 H2O (R05731, EC 1.14.14.154). Catalysed by sterol 14alpha-demethylase: F751_0875.
  4alpha-Methyl-5alpha-ergosta-8,14,24(28)-trien-3beta-ol => 4alpha-Methylfecosterol. 4alpha-Methyl-5alpha-ergosta-8,14,24(28)-trien-3beta-ol + NADPH + H+ <=> 4alpha-Methylfecosterol + NADP+ (R07483, EC 1.3.1.70). Catalysed by Delta14-sterol reductase: F751_2894.
  4alpha-Methylfecosterol <=> 24-Methylenelophenol (R07484, EC 5.3.3.5). Catalysed by cholestenol Delta-isomerase: F751_3634.
  24-Methylenelophenol => 24-Ethylidenelophenol. S-Adenosyl-L-methionine + 24-Methylenelophenol <=> S-Adenosyl-L-homocysteine + 24-Ethylidenelophenol (R05776, EC 2.1.1.143). Catalysed by 24-methylenesterol C-methyltransferase: F751_0617.
  Delta7-Avenasterol => 5-Dehydroavenasterol. Delta7-Avenasterol + 2 Ferrocytochrome b5 + Oxygen + 2 H+ <=> 5-Dehydroavenasterol + 2 Ferricytochrome b5 + 2 H2O (R07486, EC 1.14.19.20). Catalysed by Delta7-sterol 5-desaturase: F751_3695, F751_6009.
  5-Dehydroavenasterol <=> Isofucosterol (R07487, EC 1.3.1.21). Catalysed by 7-dehydrocholesterol reductase: F751_0259.
  Episterol => 5-Dehydroepisterol. Episterol + 2 Ferrocytochrome b5 + Oxygen + 2 H+ <=> 5-Dehydroepisterol + 2 Ferricytochrome b5 + 2 H2O (R07491, EC 1.14.19.20). Catalysed by Delta7-sterol 5-desaturase: F751_3695, F751_6009.
  5-Dehydroepisterol <=> 24-Methylenecholesterol (R07492, EC 1.3.1.21). Catalysed by 7-dehydrocholesterol reductase: F751_0259.
  Episterol => 5,7,24(28)-Ergostatrienol. Episterol + 2 Ferrocytochrome b5 + Oxygen + 2 H+ <=> 5,7,24(28)-Ergostatrienol + 2 Ferricytochrome b5 + 2 H2O (R07505). Catalysed by Delta7-sterol 5-desaturase: F751_3695, F751_6009.
  Lanosterol => 4,4-Dimethyl-5alpha-cholesta-8,14,24-trien-3beta-ol. Lanosterol + 6 Reduced ferredoxin + 6 H+ + 3 Oxygen <=> 4,4-Dimethyl-5alpha-cholesta-8,14,24-trien-3beta-ol + Formate + 6 Oxidized ferredoxin + 4 H2O (R12323, EC 1.14.15.36). Catalysed by sterol 14alpha-demethylase: F751_0875.
  Zymosterol <=> 5alpha-Cholesta-7,24-dien-3beta-ol (R04804, EC 5.3.3.5). Catalysed by cholestenol Delta-isomerase: F751_3634.
  Cholesterol ester => Cholesterol. Cholesterol ester + H2O <=> Cholesterol + Fatty acid (R01462, EC 3.1.1.13). Catalysed by lysosomal acid lipase/cholesteryl ester hydrolase: F751_1156; TAG lipase / steryl ester hydrolase / phospholipase A2 / LPA acyltransferase: F751_5171.

## Compounds on the reference map, across all species
Cholesterol; trans,trans-Farnesyl diphosphate; Squalene; (S)-2,3-Epoxysqualene; 7-Dehydrocholesterol; Lathosterol; Calcidiol; Calcitriol; Ergosterol; Lanosterol; beta-Sitosterol; Campesterol; Desmosterol; Cycloartenol; Obtusifoliol; Cycloeucalenol; Cholesterol ester; Presqualene diphosphate; 5alpha-Cholest-8-en-3beta-ol; Fecosterol; 4alpha-Methylzymosterol; 7-Dehydrodesmosterol; 14-Demethyllanosterol; 24,25-Dihydrolanosterol; Zymosterol; 5alpha-Cholesta-7,24-dien-3beta-ol; Ergosta-5,7,22,24(28)-tetraen-3beta-ol; Vitamin D2; Stigmasterol; Vitamin D3; Secalciferol; Brassicasterol; Isofucosterol; 24-Methylidenecycloartanol; 4,4-Dimethyl-5alpha-cholesta-8,14,24-trien-3beta-ol; 4alpha-Methyl-5alpha-ergosta-8,14,24(28)-trien-3beta-ol; 24-Methylenelophenol; 24-Ethylidenelophenol; 4alpha-Methylfecosterol; Episterol; 5-Dehydroepisterol; 24-Methylenecholesterol; Delta7-Avenasterol; 5-Dehydroavenasterol; 4alpha-Methylzymosterol-4-carboxylate; 3-Keto-4-methylzymosterol; 4,4-Dimethyl-5alpha-cholesta-8-en-3beta-ol; Calcitetrol; 24-epi-Campesterol; 4alpha-Carboxy-5alpha-cholesta-8,24-dien-3beta-ol; 3beta-Hydroxy-4beta,14alpha-dimethyl-9beta,19-cyclo-5alpha-ergost-24(24(1))-en-4alpha-carboxylate; 3beta-Hydroxyergosta-7,24(24(1))-dien-4alpha-carboxylate; 4alpha-Carboxy-stigmasta-7,24(24(1))-dien-3beta-ol; Cycloeucalenone; Episterone; Avenastenone; Zymosterone

## Related pathways
  Terpenoid backbone biosynthesis
